Organism: Oryza alta
Source: MapMan bin assignment (PLAZA 5.0)

Phospholipid flippase complex (40):
GWHGAZTO011739, GWHGAZTO087201, GWHGAZTO074072, GWHGAZTO078708, GWHGAZTO054459, GWHGAZTO073989, GWHGAZTO035851, GWHGAZTO088765, GWHGAZTO060845, GWHGAZTO078709, GWHGAZTO084782, GWHGAZTO073988, GWHGAZTO023814, GWHGAZTO048314, GWHGAZTO039354, GWHGAZTO088069, GWHGAZTO027015, GWHGAZTO000195, GWHGAZTO052738, GWHGAZTO097760, GWHGAZTO029074, GWHGAZTO023812, GWHGAZTO073990, GWHGAZTO068503, GWHGAZTO021831,
GWHGAZTO039984, GWHGAZTO023811, GWHGAZTO032302, GWHGAZTO094902, GWHGAZTO063820, GWHGAZTO081373, GWHGAZTO038488, GWHGAZTO008517, GWHGAZTO076895, GWHGAZTO016763, GWHGAZTO023879, GWHGAZTO027014, GWHGAZTO099132, GWHGAZTO040111, GWHGAZTO088764

MapMan bin: Solute transport > primary active transport > P-type ATPase superfamily > P4 family
Identifier: 24.1.2.4
Parent bin: Solute transport > primary active transport > P-type ATPase superfamily
Child terms with annotated genes: Solute transport > primary active transport > P-type ATPase superfamily > P4 family > phospholipid flippase complex (40)
